# Lipid metabolism > phytosterol metabolism > plant sterol pathway

Organism: Chenopodium quinoa
Source: MapMan bin assignment (MapMan store resource 546)

Lipid metabolism > phytosterol metabolism > plant sterol pathway > sterol C-24 methyltransferase (6):
- aur62009400-ra
- aur62013876-ra
- aur62023083-ra
- aur62031173-ra
- aur62036590-ra
- aur62036718-ra

Lipid metabolism > phytosterol metabolism > plant sterol pathway > obtusifoliol 14-alpha demethylase (11):
aur62001384-ra, aur62013783-ra, aur62023373-ra, aur62025596-ra, aur62027540-ra, aur62027541-ra, aur62035811-ra, aur62035814-ra, aur62035815-ra, aur62035816-ra, aur62044644-ra

Lipid metabolism > phytosterol metabolism > plant sterol pathway > sterol delta14 reductase (2):
- aur62033583-ra
- aur62041416-ra

Lipid metabolism > phytosterol metabolism > plant sterol pathway > sterol delta8-delta7 isomerase (3):
- aur62011188-ra
- aur62013297-ra
- aur62038204-ra

Lipid metabolism > phytosterol metabolism > plant sterol pathway > delta7-sterol C-5 desaturase (1):
- aur62009016-ra

Lipid metabolism > phytosterol metabolism > plant sterol pathway > sterol delta7 reductase (2):
aur62001341-ra, aur62025664-ra

Lipid metabolism > phytosterol metabolism > plant sterol pathway > sterol delta24 reductase (4):
aur62014967-ra, aur62015201-ra, aur62017664-ra, aur62018172-ra

Lipid metabolism > phytosterol metabolism > plant sterol pathway > cyclopropylsterol isomerase (CPI) (3):
aur62032039-ra, aur62032713-ra, aur62036512-ra

Lipid metabolism > phytosterol metabolism > plant sterol pathway > sterol C-22 desaturase (2):
- aur62007268-ra
- aur62018731-ra

Identifier: 5.5.1
Parent bin: Lipid metabolism > phytosterol metabolism
Child terms with annotated genes: Lipid metabolism > phytosterol metabolism > plant sterol pathway > sterol C-24 methyltransferase (6); Lipid metabolism > phytosterol metabolism > plant sterol pathway > obtusifoliol 14-alpha demethylase (11); Lipid metabolism > phytosterol metabolism > plant sterol pathway > sterol delta14 reductase (2); Lipid metabolism > phytosterol metabolism > plant sterol pathway > sterol delta8-delta7 isomerase (3); Lipid metabolism > phytosterol metabolism > plant sterol pathway > delta7-sterol C-5 desaturase (1); Lipid metabolism > phytosterol metabolism > plant sterol pathway > sterol delta7 reductase (2); Lipid metabolism > phytosterol metabolism > plant sterol pathway > sterol delta24 reductase (4); Lipid metabolism > phytosterol metabolism > plant sterol pathway > cyclopropylsterol isomerase (CPI) (3); Lipid metabolism > phytosterol metabolism > plant sterol pathway > sterol C-22 desaturase (2)
